Gluconeogenesis in Roseimaritima ulvae

Class: Carbohydrate biosynthesis. Proteins placed by automatic annotation (unreviewed entries).

Member: glucose-6-phosphate isomerase (EC 5.3.1.9). Genes: pgi (UC8_15920, A0A5B9QRB9)
  alpha-D-glucose 6-phosphate = beta-D-fructose 6-phosphate [RHEA:11816]
Member: triose-phosphate isomerase (EC 5.3.1.1). Genes: tpiA (UC8_04780, A0A5B9QX35)
  D-glyceraldehyde 3-phosphate = dihydroxyacetone phosphate [RHEA:18585]
Member: phosphoenolpyruvate carboxykinase (ATP) (EC 4.1.1.49). Genes: pckA (UC8_23820, A0A5B9QQZ9)
  oxaloacetate + ATP = phosphoenolpyruvate + ADP + CO2 [RHEA:18617]
Member: pyruvate carboxylase (EC 6.4.1.1). Genes: cfiB (UC8_42190, A0A5B9QXS7)
  hydrogencarbonate + pyruvate + ATP = oxaloacetate + ADP + phosphate + H(+) [RHEA:20844]
